PlantSEED subsystem: Thiamin biosynthesis

Organism: Malus domestica. PlantSEED functional roles with their genes and reactions; genes were assigned by protein similarity to curated Arabidopsis enzymes.

Hydroxymethylpyrimidine kinase (EC 2.7.1.49)
  genes: MDP0000632731, MDP0000245878, MDP0000301344, MDP0000252675, MDP0000135349, MDP0000132747, MDP0000128666
  ATP + Toxopyrimidine <=> ADP + H+ + 4-Amino-5-phosphomethyl-2-methylpyrimidine
Hydroxyethylthiazole kinase (EC 2.7.1.50)
  genes: MDP0000314584, MDP0000207920
  ATP + 4-Methyl-5--2-hydroxyethyl-thiazole <=> ADP + H+ + 4-Methyl-5--2-phosphoethyl-thiazole
Thiamin-phosphate pyrophosphorylase (EC 2.5.1.3)
  genes: MDP0000632731, MDP0000245878, MDP0000301344, MDP0000252675, MDP0000135349, MDP0000132747, MDP0000128666
  H+ + 4-Methyl-5--2-phosphoethyl-thiazole + 4-Amino-2-methyl-5-diphosphomethylpyrimidine <=> PPi + Thiamine phosphate
  ADP + 4-Amino-2-methyl-5-diphosphomethylpyrimidine => ATP + 4-Amino-5-phosphomethyl-2-methylpyrimidine
Thiamin pyrophosphokinase (EC 2.7.6.2)
  genes: MDP0000207292, MDP0000216450, MDP0000216886
  ATP + Thiamin <=> AMP + TPP
Hydroxymethylpyrimidine phosphate kinase ThiD (EC 2.7.4.7)
  genes: MDP0000632731, MDP0000245878, MDP0000301344, MDP0000252675, MDP0000135349, MDP0000132747, MDP0000128666
  ADP + 4-Amino-2-methyl-5-diphosphomethylpyrimidine => ATP + 4-Amino-5-phosphomethyl-2-methylpyrimidine
Hydroxymethylpyrimidine phosphate synthase ThiC (EC 4.1.99.17)
  genes: MDP0000204310, MDP0000808437
  S-Adenosyl-L-methionine + AIR => Formate + L-Methionine + 2 H+ + CO + 4-Amino-5-phosphomethyl-2-methylpyrimidine + 5'-Deoxyadenosine
Thiazole biosynthetic enzyme Thi4
  genes: MDP0000626995, MDP0000206098, MDP0000549646
  H2O + 2-carboxylate-4-methyl-5-beta-(ethyl adenosine 5-diphosphate) thiazole => CO2 + AMP + H+ + 4-Methyl-5--2-phosphoethyl-thiazole
  NAD + Glycine + L-Cysteine => 3 H2O + L-Alanine + Nicotinamide + 2-carboxylate-4-methyl-5-beta-(ethyl adenosine 5-diphosphate) thiazole

Class: Cofactors

MetaCyc pathways covered: 4-amino-2-methyl-5-diphosphomethylpyrimidine biosynthesis; thiamine diphosphate biosynthesis IV (eukaryotes); thiazole biosynthesis III (eukaryotes); hydroxymethylpyrimidine salvage